# Il19
Organism: Mus musculus (translated from human by orthology)
Evidence: text mining, prediction, high-throughput screens or automatic expansion of pathway diagrams; not curated as such by hand
Identifier: Q8CJ70
Protein name: Interleukin-19

Text-mined or predicted regulation:
1. Runx1 induces transcription of Il19 [ExTRI; PMID 16631120]
2. Tp53 (Cellular tumor antigen p53) regulates transcription of Il19 [PAZAR, DoRothEA confidence D; PMID 21394211]
3. Transcription factors without a cited paper, each regulates transcription of Il19: Cebpa, Esr1, Ets1, Foxa1, Mitf, Prdm14, Stat1, Tfap2c [PAZAR, DoRothEA confidence D]; Irf4, Nr5a2, Pbx2, Satb1 [ReMap, DoRothEA confidence D]